Vitamin B12 metabolism in Proteus vulgaris 08MAS1600
Subsystem of AGORA2 Proteus vulgaris 08MAS1600, a genome-scale metabolic model of Proteus vulgaris 08MAS1600, version 2.01. It holds 11 reactions and 5 genes.
Reactions are grouped by the subsystem they have in other AGORA2 strains.

1. Cobinamide adenyltransferase (CBIAT), EC 2.5.1.17
   ATP + Cobinamide + H+ <-> Adenosyl cobinamide + triphosphate(5-)  (cytoplasm)
   Genes: Proteus_vulgaris_08MAS1600__.RAST.CDS.963
   MetaNetX MNXR81868

2. Adenosyl cobinamide kinase (ADOCBIK), EC 2.7.1.156
   Adenosyl cobinamide + ATP -> Adenosyl cobinamide phosphate + ADP + H+  (cytoplasm)
   MetaNetX MNXR81559

3. Adenosyl cobinamide phosphate guanyltransferase (ACBIPGT), EC 2.7.1.156
   Adenosyl cobinamide phosphate + GTP + H+ -> Adenosine-GDP-cobinamide + Diphosphate  (cytoplasm)
   MetaNetX MNXR356

4. Adenosylcobalamin 5-phosphate synthase (ADOCBLS), EC 3.1.3.73
   Adenosine-GDP-cobinamide + N1-(alpha-D-ribosyl)-5,6-dimethylbenzimidazole -> Adenosylcobalamin + GMP + H+  (cytoplasm)
   MetaNetX MNXR81563

5. Oxygen Independent coproporphyrinogen-III oxidase (CPPPGO2), EC 1.3.99.22
   2 S-Adenosyl-L-methionine + Coproporphyrinogen III -> 2 CO2 + 2 5-Deoxyadenosine + 2 L-methionine + Protoporphyrinogen IX  (cytoplasm)
   Genes: Proteus_vulgaris_08MAS1600__.RAST.CDS.2357
   MetaNetX MNXR1273

6. protoporphyrinogen oxidase (anaerobic) (PPPGO3), EC 1.3.3.4
   3 Fumarate + Protoporphyrinogen IX -> Protoporphyrin + 3 Succinate  (cytoplasm)
   Genes: Proteus_vulgaris_08MAS1600__.RAST.CDS.2631
   MetaNetX MNXR69778

7. cob(I)yrinic acid a,c-diamide adenosyltransferase (CYRDAAT), EC 2.5.1.17
   ATP + Cob(I)yrinate a,c diamide + H+ -> Adenosyl cobyrinate diamide + triphosphate(5-)  (cytoplasm)
   Genes: Proteus_vulgaris_08MAS1600__.RAST.CDS.963
   MetaNetX MNXR82082

8. alpha-ribazole 5-phosphate phosphatase (RZ5PP), EC 3.1.3.-
   N1-(5-Phospho-alpha-D-ribosyl)-5,6-dimethylbenzimidazole + H2O -> phosphate + N1-(alpha-D-ribosyl)-5,6-dimethylbenzimidazole  (cytoplasm)
   MetaNetX MNXR4671

9. sirohydrochlorin ferrochelatase (SHCHF), EC 2.1.1.107, 1.3.1.76, 4.99.1.4
   Fe2+ + sirohydrochlorin -> 3 H+ + Siroheme  (cytoplasm)
   Genes: Proteus_vulgaris_08MAS1600__.RAST.CDS.1683 or Proteus_vulgaris_08MAS1600__.RAST.CDS.603
   MetaNetX MNXR69900

10. S adenosyl L methionine uroporphyrinogen III C methyltransferase (UPP3MT3)
   S-Adenosyl-L-methionine + Uroporphyrinogen III <-> S-Adenosyl-L-homocysteine + H+ + Precorrin 1  (cytoplasm)
   Genes: Proteus_vulgaris_08MAS1600__.RAST.CDS.603 or Proteus_vulgaris_08MAS1600__.RAST.CDS.1683
   MetaNetX MNXR5475

11. S adenosyl L methionine precorrin 1 C methyltransferase (P1CM)
   S-Adenosyl-L-methionine + Precorrin 1 <-> S-Adenosyl-L-homocysteine + dihydrosirohydrochlorin  (cytoplasm)
   Genes: Proteus_vulgaris_08MAS1600__.RAST.CDS.603 or Proteus_vulgaris_08MAS1600__.RAST.CDS.1683
   MetaNetX MNXR6043

Genes: Proteus_vulgaris_08MAS1600__.RAST.CDS.963, Proteus_vulgaris_08MAS1600__.RAST.CDS.2357, Proteus_vulgaris_08MAS1600__.RAST.CDS.603, Proteus_vulgaris_08MAS1600__.RAST.CDS.1683, Proteus_vulgaris_08MAS1600__.RAST.CDS.2631